Organism: Aspergillus leporis. Proteins placed by automatic annotation (unreviewed entries).

Other members. Genes: BDV29DRAFT_172841 (A0A5N5X4C8), BDV29DRAFT_165827 (A0A5N5XDQ0)

Pathway: pyridoxal 5'-phosphate salvage (cofactor metabolism) in Aspergillus leporis.
